Organism: Streptomyces shenzhenensis. Proteins placed by automatic annotation (unreviewed entries).

Member: 3-hydroxyacyl-CoA dehydrogenase (EC 1.1.1.35). Genes: CTZ28_33135 (A0A3M0I0M7), CTZ28_26760 (A0A3M0I3J5)
  a (3S)-3-hydroxyacyl-CoA + NAD(+) = a 3-oxoacyl-CoA + NADH + H(+) [RHEA:22432]

Pathway: fatty acid beta-oxidation (lipid metabolism) in Streptomyces shenzhenensis.
